A KEGG organism pathway
Organism: Candidatus Nitrososphaera gargensis (Prokaryotes > Archaea > Nitrososphaerota > Nitrososphaera)
Derived from the reference map by orthology, which does not show that the pathway is active here.

Reaction sequence 1 (genes listed for only part of it)
Step 1: Tetrahydrofolate <=> 5,10-Methylenetetrahydrofolate. 5,10-Methylenetetrahydrofolate + Glycine + H2O <=> Tetrahydrofolate + L-Serine (R00945, EC 2.1.2.1). Catalysed by glycine hydroxymethyltransferase: glyA (Ngar_c32790).
Step 2: 5,10-Methylenetetrahydrofolate <=> 5,10-Methenyltetrahydrofolate. 5,10-Methylenetetrahydrofolate + NADP+ <=> 5,10-Methenyltetrahydrofolate + NADPH (R01220, EC 1.5.1.5). Catalysed by methylenetetrahydrofolate dehydrogenase (NADP+) / methenyltetrahydrofolate cyclohydrolase: folD (Ngar_c22600).
Step 3: 5,10-Methenyltetrahydrofolate <=> 10-Formyltetrahydrofolate. 5,10-Methenyltetrahydrofolate + H2O <=> 10-Formyltetrahydrofolate + H+ (R01655, EC 3.5.4.9). Catalysed by methylenetetrahydrofolate dehydrogenase (NADP+) / methenyltetrahydrofolate cyclohydrolase: folD.
Step 4: 10-Formyltetrahydrofolate <=> Tetrahydrofolate. Reaction R00943. No gene is listed for this step.

Reaction sequence 2 (genes listed for only part of it)
Step 1: L-Methionine => S-Adenosyl-L-methionine. Orthophosphate + Diphosphate + S-Adenosyl-L-methionine <=> ATP + L-Methionine + H2O (R00177, EC 2.5.1.6). Catalysed by S-adenosylmethionine synthetase: metK (Ngar_c18090).
Step 2: S-Adenosyl-L-methionine => S-Adenosyl-L-homocysteine. S-Adenosyl-L-methionine + DNA cytosine <=> S-Adenosyl-L-homocysteine + 5-Methylcytosine in DNA (R04858, EC 2.1.1.37). Catalysed by DNA (cytosine-5)-methyltransferase 1: Ngar_c12450.
Step 3: S-Adenosyl-L-homocysteine => L-Homocysteine. S-Adenosyl-L-homocysteine + H2O <=> Adenosine + L-Homocysteine (R00192, EC 3.13.2.1). Catalysed by adenosylhomocysteinase: ahcY1 (Ngar_c14030), ahcY2 (Ngar_c32280).
Step 4: L-Serine + L-Homocysteine => L-Cystathionine. Reaction R01290. No gene is listed for this step.

Further reactions
5-Methyltetrahydrofolate <=> Tetrahydrofolate. 5-Methyltetrahydrofolate + L-Homocysteine <=> Tetrahydrofolate + L-Methionine (R00946, EC 2.1.1.13). Catalysed by 5-methyltetrahydrofolate--homocysteine methyltransferase: metH1 (Ngar_c04920), metH2 (Ngar_c04950).
Folinic acid => 5,10-Methenyltetrahydrofolate. ATP + Folinic acid + H+ <=> ADP + Orthophosphate + 5,10-Methenyltetrahydrofolate (R02301, EC 6.3.3.2). Catalysed by 5-formyltetrahydrofolate cyclo-ligase: Ngar_c22590.
5,10-Methenyltetrahydrofolate => Tetrahydrofolate. 5'-Phosphoribosylglycinamide + 5,10-Methenyltetrahydrofolate + H2O <=> 5'-Phosphoribosyl-N-formylglycinamide + Tetrahydrofolate (R04326, EC 2.1.2.2). Catalysed by phosphoribosylglycinamide formyltransferase 1: purN (Ngar_c04380).
10-Formyltetrahydrofolate => Tetrahydrofolate. 10-Formyltetrahydrofolate + H2O <=> Formate + Tetrahydrofolate (R00944, EC 3.5.1.10). Catalysed by formyltetrahydrofolate deformylase: purU (Ngar_c22670).
10-Formyltetrahydrofolate <=> Tetrahydrofolate. 10-Formyltetrahydrofolate + 5'-Phosphoribosylglycinamide <=> Tetrahydrofolate + 5'-Phosphoribosyl-N-formylglycinamide (R04325, EC 2.1.2.2). Catalysed by phosphoribosylglycinamide formyltransferase 1: purN.

The pathway described above: One carbon pool by folate - Candidatus Nitrososphaera gargensis
KEGG pathway nga00670
Class: Metabolism > Metabolism of cofactors and vitamins
